A KEGG organism pathway
Organism: Pseudomonas cichorii (Prokaryotes > Bacteria > other Gammaproteobacteria > Pseudomonas)
Projected from a reference pathway through KEGG orthologs, so not all of it need apply to this organism.

[Reaction sequence 1]
Step 1: Pyruvate + Thiamin diphosphate => 2-(alpha-Hydroxyethyl)thiamine diphosphate. Pyruvate + Thiamin diphosphate <=> 2-(alpha-Hydroxyethyl)thiamine diphosphate + CO2 (R00014, EC 1.2.4.1). Catalysed by pyruvate dehydrogenase E1 component: PCH70_05070.
Step 2: 2-(alpha-Hydroxyethyl)thiamine diphosphate + Enzyme N6-(lipoyl)lysine <=> [Dihydrolipoyllysine-residue acetyltransferase] S-acetyldihydrolipoyllysine + Thiamin diphosphate (R03270, EC 1.2.4.1). Catalysed by pyruvate dehydrogenase E1 component: PCH70_05070.
Step 3: [Dihydrolipoyllysine-residue acetyltransferase] S-acetyldihydrolipoyllysine <=> Acetyl-CoA + Enzyme N6-(dihydrolipoyl)lysine. Acetyl-CoA + Enzyme N6-(dihydrolipoyl)lysine <=> CoA + [Dihydrolipoyllysine-residue acetyltransferase] S-acetyldihydrolipoyllysine (R02569, EC 2.3.1.12). Catalysed by pyruvate dehydrogenase E2 component (dihydrolipoyllysine-residue acetyltransferase): PCH70_05050.
  Alternative to steps 1-3: Pyruvate => Acetyl-CoA. Pyruvate + CoA + NAD+ <=> Acetyl-CoA + CO2 + NADH + H+ (R00209, EC 1.2.1.104). Catalysed by pyruvate dehydrogenase E1 component: PCH70_05070; dihydrolipoyl dehydrogenase: PCH70_30700; pyruvate dehydrogenase E2 component (dihydrolipoyllysine-residue acetyltransferase): PCH70_05050.
Step 4: Enzyme N6-(dihydrolipoyl)lysine <=> Enzyme N6-(lipoyl)lysine. Enzyme N6-(dihydrolipoyl)lysine + NAD+ <=> Enzyme N6-(lipoyl)lysine + NADH + H+ (R07618, EC 1.8.1.4). Catalysed by dihydrolipoyl dehydrogenase: PCH70_30700.

[Reaction sequence 2 (genes listed for only part of it)]
Step 1: Phosphoenolpyruvate => Oxaloacetate. Orthophosphate + Oxaloacetate <=> H2O + Phosphoenolpyruvate + CO2 (R00345, EC 4.1.1.31). Catalysed by phosphoenolpyruvate carboxylase: PCH70_12210.
Step 2: Oxaloacetate <=> (S)-Malate. Reaction R00343. No gene is listed for this step.
Step 3: (S)-Malate <=> Pyruvate + CO2. (S)-Malate + NADP+ <=> Pyruvate + CO2 + NADPH + H+ (R00216, EC 1.1.1.40). Catalysed by malate dehydrogenase (oxaloacetate-decarboxylating)(NADP+): PCH70_48330.
Step 4: Pyruvate <=> Phosphoenolpyruvate. Reaction R00206. No gene is listed for this step.

[Further reactions]
  Acetyl-CoA <=> Acetyl phosphate. Acetyl-CoA + Orthophosphate <=> CoA + Acetyl phosphate (R00230, EC 2.3.1.8). Catalysed by phosphate acetyltransferase: PCH70_09360.
  Pyruvate <=> Phosphoenolpyruvate. ATP + Pyruvate + H2O <=> AMP + Phosphoenolpyruvate + Orthophosphate (R00199, EC 2.7.9.2). Catalysed by pyruvate, water dikinase: PCH70_29890.
  Phosphoenolpyruvate => Pyruvate. ATP + Pyruvate <=> ADP + Phosphoenolpyruvate (R00200, EC 2.7.1.40). Catalysed by pyruvate kinase: PCH70_41420.
  Acetate <=> Acetyl adenylate. ATP + Acetate <=> Diphosphate + Acetyl adenylate (R00316, EC 6.2.1.1). Catalysed by acetyl-CoA synthetase: PCH70_13460, PCH70_07980.
  Acetyl adenylate <=> Acetyl-CoA. Acetyl adenylate + CoA <=> AMP + Acetyl-CoA (R00236, EC 6.2.1.1). Catalysed by acetyl-CoA synthetase: PCH70_13460, PCH70_07980.
  Acetyl-CoA => Acetoacetyl-CoA. 2 Acetyl-CoA <=> CoA + Acetoacetyl-CoA (R00238, EC 2.3.1.9). Catalysed by acetyl-CoA C-acetyltransferase: PCH70_24570, PCH70_46350, PCH70_07960.
  Acetyl-CoA => (S)-Malate. (S)-Malate + CoA <=> Acetyl-CoA + H2O + Glyoxylate (R00472, EC 2.3.3.9). Catalysed by malate synthase: PCH70_47500, PCH70_32280.
  (S)-Malate <=> Pyruvate. (S)-Malate + NAD+ <=> Pyruvate + CO2 + NADH + H+ (R00214, EC 1.1.1.38). Catalysed by malate dehydrogenase (oxaloacetate-decarboxylating): PCH70_36540.
  Pyruvate => Oxaloacetate. ATP + Pyruvate + HCO3- <=> ADP + Orthophosphate + Oxaloacetate (R00344, EC 6.4.1.1). Catalysed by pyruvate carboxylase subunit A: PCH70_51190; pyruvate carboxylase subunit B: PCH70_51180.
  Oxaloacetate => Pyruvate. Oxaloacetate <=> Pyruvate + CO2 (R00217, EC 4.1.1.112). Catalysed by oxaloacetate decarboxylase: PCH70_11520.
  Acetate <=> Acetyl-CoA. Succinyl-CoA + Acetate <=> Acetyl-CoA + Succinate (R10343, EC 2.8.3.18). Catalysed by succinyl-CoA:acetate CoA-transferase: PCH70_50700.
  Acetyl-CoA => Malonyl-CoA. ATP + Acetyl-CoA + HCO3- <=> ADP + Orthophosphate + Malonyl-CoA (R00742, EC 6.4.1.2). Catalysed by acetyl-CoA carboxylase, biotin carboxylase subunit: PCH70_46690, PCH70_28330; acetyl-CoA carboxylase carboxyl transferase subunit alpha: PCH70_12640; acetyl-CoA carboxylase carboxyl transferase subunit beta: PCH70_34470; acetyl-CoA carboxylase biotin carboxyl carrier protein: PCH70_46680, PCH70_28320, PCH70_28360; acetyl-CoA/propionyl-CoA/long-chain acyl-CoA carboxylase, biotin carboxylase, biotin carboxyl carrier protein: PCH70_40110.
  Acetyl-CoA => alpha-Isopropylmalate. alpha-Isopropylmalate + CoA <=> Acetyl-CoA + 3-Methyl-2-oxobutanoic acid + H2O (R01213, EC 2.3.3.13). Catalysed by 2-isopropylmalate synthase: PCH70_11530.
  (R)-Lactate => Pyruvate. (R)-Lactate + Acceptor <=> Pyruvate + Reduced acceptor (R00297, EC 1.1.99.6). Catalysed by D-lactate dehydrogenase: PCH70_07580.
  (R)-Lactate <=> Pyruvate. (R)-Lactate + NAD+ <=> Pyruvate + NADH + H+ (R00704, EC 1.1.1.28). Catalysed by D-lactate dehydrogenase: PCH70_38150.
  Oxaloacetate <=> Phosphoenolpyruvate. ATP + Oxaloacetate <=> ADP + Phosphoenolpyruvate + CO2 (R00341, EC 4.1.1.49). Catalysed by phosphoenolpyruvate carboxykinase (ATP): PCH70_49650.
  Phosphoenolpyruvate => Pyruvate. Nucleoside triphosphate + Pyruvate <=> NDP + Phosphoenolpyruvate (R02320, EC 2.7.1.40). Catalysed by pyruvate kinase: PCH70_41420.
  (S)-Malate <=> Fumarate. (S)-Malate <=> Fumarate + H2O (R01082, EC 4.2.1.2). Catalysed by fumarate hydratase, class I: PCH70_41450; fumarate hydratase, class II: PCH70_42850, PCH70_37710.
  (S)-Malate <=> Oxaloacetate. (S)-Malate + FAD <=> Oxaloacetate + FADH2 (R01257, EC 1.1.5.4). Catalysed by malate dehydrogenase (quinone): PCH70_09170, PCH70_20910.
  Ethanol <=> Acetaldehyde. Ethanol + NADP+ <=> Acetaldehyde + NADPH + H+ (R00746, EC 1.1.1.2). Catalysed by alcohol dehydrogenase (NADP+): PCH70_27490, PCH70_30900, PCH70_22110.
  Acetaldehyde <=> Acetate. Acetaldehyde + NAD+ + H2O <=> Acetate + NADH + H+ (R00710, EC 1.2.1.3). Catalysed by aldehyde dehydrogenase (NAD+): PCH70_14200, PCH70_49560.
  Acetaldehyde <=> Acetate. Acetaldehyde + NADP+ + H2O <=> Acetate + NADPH + H+ (R00711, EC 1.2.1.-). Catalysed by aldehyde dehydrogenase: PCH70_44920.
  Ethanol <=> Acetaldehyde. Ethanol + NAD+ <=> Acetaldehyde + NADH + H+ (R00754, EC 1.1.1.1). Catalysed by alcohol dehydrogenase: PCH70_44300; S-(hydroxymethyl)glutathione dehydrogenase / alcohol dehydrogenase: PCH70_12720; alcohol dehydrogenase: PCH70_40980.
  (R)-S-Lactoylglutathione => (R)-Lactate. (R)-S-Lactoylglutathione + H2O <=> Glutathione + (R)-Lactate (R01736, EC 3.1.2.6). Catalysed by hydroxyacylglutathione hydrolase: PCH70_15680.
  (R)-Lactaldehyde <=> Methylglyoxal. (R)-Lactaldehyde + NAD+ <=> Methylglyoxal + NADH + H+ (R02527, EC 1.1.1.79). Catalysed by glyoxylate/hydroxypyruvate reductase: PCH70_02770.
  (R)-S-Lactoylglutathione <=> Methylglyoxal. (R)-S-Lactoylglutathione <=> Glutathione + Methylglyoxal (R02530, EC 4.4.1.5). Catalysed by lactoylglutathione lyase: PCH70_13980, PCH70_23050.
  Ethanol => Acetaldehyde. Ethanol + Ubiquinone <=> Acetaldehyde + Ubiquinol (R09479, EC 1.1.5.5). Catalysed by alcohol dehydrogenase (quinone), cytochrome c subunit: PCH70_27520.

[Other genes on the map]
  PCH70_09770: D-isomer specific 2-hydroxyacid dehydrogenase family protein [K00090; EC 1.1.1.79, 1.1.1.81, 1.1.1.215]

[Compounds on the reference map, across all species]
Pyruvate; Acetyl-CoA; Acetate; Oxaloacetate; Succinate; Formate; Thiamin diphosphate; Phosphoenolpyruvate; Malonyl-CoA; Acetaldehyde; Fumarate; (S)-Malate; (S)-Lactate; Acetyl phosphate; (R)-Lactate; Acetoacetyl-CoA; (S)-Lactaldehyde; Ethanol; Methylglyoxal; (R)-Lactaldehyde; (R)-2-Hydroxybutane-1,2,4-tricarboxylate; (R)-2-Ethylmalate; alpha-Isopropylmalate; Acetylenedicarboxylate; (R)-S-Lactoylglutathione; 2-Hydroxyethylenedicarboxylate; 2-(alpha-Hydroxyethyl)thiamine diphosphate; Acetyl adenylate; 2-Propylmalate; Enzyme N6-(lipoyl)lysine; Enzyme N6-(dihydrolipoyl)lysine; [Dihydrolipoyllysine-residue acetyltransferase] S-acetyldihydrolipoyllysine

The pathway described above: Pyruvate metabolism - Pseudomonas cichorii
KEGG pathway pci00620
Class: Metabolism > Carbohydrate metabolism

[Modules complete in this genome]
  Pyruvate oxidation, pyruvate => acetyl-CoA (M00307)

[Related pathways]
  Glycolysis / Gluconeogenesis; Citrate cycle (TCA cycle); Fatty acid biosynthesis; Alanine, aspartate and glutamate metabolism; Glycine, serine and threonine metabolism; Valine, leucine and isoleucine biosynthesis; Lysine biosynthesis; Glyoxylate and dicarboxylate metabolism; Propanoate metabolism; Butanoate metabolism; Nicotinate and nicotinamide metabolism
